Organism: Avena sativa

Inferred computationally, by protein orthology, from the curated rice pathway; names of forms and residue numbers follow that pathway's proteins.

Steps (the source gives no order):

Step 1. isopentenyl-diphosphate delta-isomerase
IPPP → DMAPP
Takes place in: plastid stroma
Catalysed by: isopentenyl-diphosphate delta-isomerase, isopentenyl-diphosphate delta-isomerase activity (EC 5.3.3.2)
Where:
  IPPP = isopentenyl diphosphate(3-)
  DMAPP = prenyl diphosphate
  isopentenyl-diphosphate delta-isomerase = any of Homologues of hydrolase (LOC_OS07G36190.1), Homologues of hydrolase (LOC_OS05G34180.1)
  Homologues of hydrolase (LOC_OS07G36190.1) = any of AVESA.00001b.r3.2Ag0000032, AVESA.00001b.r3.2Dg0002596, AVESA.00001b.r3.2Cg0000624
  Homologues of hydrolase (LOC_OS05G34180.1) = any of AVESA.00001b.r3.1Dg0001113, AVESA.00001b.r3.1Ag0001115, AVESA.00001b.r3.1Cg0001835
Follows, from another pathway: 1-hydroxy-2-methyl-2-(E)-butenyl 4-diphosphate+NAD(P)H+H+->delta3-isopentenyl-PP+NAD(P)++H2O

Step 2. a trans-polyisoprenyln-PP+delta3-isopentenyl-PP->a trans-polyisoprenyln-PP+diphosphate
a trans-polyisoprenyln-PP + IPPP → a trans-polyisoprenyln-PP + PPi
Takes place in: plastid stroma
Catalysed by: Homologues of polyprenyl synthetase (LOC_OS05G50550.1), transferase activity, transferring alkyl or aryl (other than methyl) groups (EC 2.5, 2.5.1)
Where:
  Homologues of polyprenyl synthetase (LOC_OS05G50550.1) = any of AVESA.00001b.r3.1Ag0003649, AVESA.00001b.r3.1Dg0002168, AVESA.00001b.r3.1Ag0002147

Step 3. di-trans,poly-cis-decaprenylcistransferase
a cis,trans-polyisoprenyln-PP + IPPP → a cis,trans-polyisoprenyln-PP + PPi
Takes place in: plastid stroma
Catalysed by: Homologues of dehydrodolichyl diphosphate synthase (LOC_OS07G41680.1), transferase activity, transferring alkyl or aryl (other than methyl) groups (EC 2.5, 2.5.1)
Where:
  Homologues of dehydrodolichyl diphosphate synthase (LOC_OS07G41680.1) = any of AVESA.00001b.r3.7Dg0003268, AVESA.00001b.r3.5Cg0003078, AVESA.00001b.r3.7Ag0000866

Genes (12): AVESA.00001b.r3.1Ag0001115, AVESA.00001b.r3.1Ag0002147, AVESA.00001b.r3.1Ag0003649, AVESA.00001b.r3.1Cg0001835, AVESA.00001b.r3.1Dg0001113, AVESA.00001b.r3.1Dg0002168, AVESA.00001b.r3.2Ag0000032, AVESA.00001b.r3.2Cg0000624, AVESA.00001b.r3.2Dg0002596, AVESA.00001b.r3.5Cg0003078, AVESA.00001b.r3.7Ag0000866, AVESA.00001b.r3.7Dg0003268

These steps make up the pathway: Polyisoprenoid biosynthesis
Plant Reactome R-ASA-1119367; GO: isoprenoid biosynthetic process (GO:0008299)

Parent pathway: Secondary metabolism